EMBL GEMs Cellulomonas flavigena DSM 20109, a genome-scale metabolic model of Cellulomonas flavigena DSM 20109: subsystems with one or two reactions
The model file names no subsystems; reactions are grouped by the subsystem or pathway that their identifiers have in BiGG, VMH, KEGG or MetaCyc, so a group may be only a fragment of its pathway.

Aromatic Acid Breakdown
1. HPA permease (3HOXPACt2pp)
   H+ [periplasm] + 3 Hydroxyphenylacetic acid [periplasm] -> H+ [cytosol] + 3 Hydroxyphenylacetic acid [cytosol]
   Genes: WP_013116620.1
2. HPA monooxygenase (3HPAOX), EC 1.14.14.9
   H+ + NADH + O2 + 3 Hydroxyphenylacetic acid -> H2O + NAD+ + 3-4-Dihydroxyphenylacetate  (cytosol)
   Genes: WP_013116866.1 and WP_013116868.1

Benzoate degradation
1. 3-oxoadipyl-CoA thiolase (3OXCOAT), EC 2.3.1.174
   CoA + 3-Oxoadipyl-CoA -> Acetyl-CoA + Succinyl-CoA  (cytosol)
   Genes: WP_013116956.1

Aminosugars metabolism
1. Phosphoacetylglucosamine mutase (ACGAMPM), EC 5.4.2.3
   N-Acetyl-D-glucosamine 6-phosphate <-> N-Acetyl-D-glucosamine 1-phosphate  (cytosol)
   Genes: WP_013117832.1

Propanoate metabolism
1. Acetyl-CoA synthase (propionate) (ACS2), EC 6.2.1.17
   ATP + CoA + Propionate (n-C3:0) -> AMP + Propanoyl-CoA + Diphosphate  (cytosol)
   Genes: WP_013118026.1

IMP Biosynthesis
1. Phosphoribosylaminoimidazole carboxylase (AIRCr), EC 4.1.1.21
   5-amino-1-(5-phospho-D-ribosyl)imidazole + CO2 <-> 5-amino-1-(5-phospho-D-ribosyl)imidazole-4-carboxylate + H+  (cytosol)
   Genes: (WP_013117609.1 and WP_013117610.1) or (WP_013117610.1 and WP_013118784.1)

Glycerolipid metabolism
1. Alcohol dehydrogenase  glycerol  NADP (ALCD19y), EC 1.1.1.72
   D-Glyceraldehyde + H+ + NADPH -> Glycerol + NADP+  (cytosol)
   Genes: WP_013118843.1 or WP_043600384.1
2. Dihydroxyacetone kinase (DHAK), EC 2.7.1.29
   ATP + Dihydroxyacetone -> ADP + Dihydroxyacetone phosphate + H+  (cytosol)
   Genes: WP_013115807.1

1 2 Propanediol Catabolism
1. Alcohol dehydrogenase Propanal (ALCD3ir), EC 1.1.1.202
   H+ + NADH + Propanal <-> NAD+ + 1-Propanol  (cytosol)
   Genes: WP_013115781.1

Methylglyoxal Metabolism
1. Methylglyoxal synthase (MGSA), EC 4.2.3.3
   Dihydroxyacetone phosphate -> Methylglyoxal + Phosphate  (cytosol)
   Genes: WP_013118398.1 (can also be spontaneous)
2. Aldose reductase (methylglyoxal) (ALR2), EC 1.1.1.-
   H+ + Methylglyoxal + NADPH -> Acetol + NADP+  (cytosol)
   Genes: WP_013117143.1 or WP_013118199.1

Ubiquinone Biosynthesis
1. S-adenosylmethione:2-demthylmenaquinone methyltransferase (menaquinone 8) (AMMQT8)
   2-Demethylmenaquinone 8 + S-Adenosyl-L-methionine + H+ -> S-Adenosyl-L-homocysteine + Menaquinol 8  (cytosol)
   Genes: WP_013117936.1

Aromatic Compound degradation
1. Benzoylsuccinyl-CoA thiolase (BSCT)
   CoA + 4 H+ + O-Succinylbenzoyl-CoA <-> Succinyl-CoA + Benzoyl-CoA  (cytosol)
2. Succinyl:benzoate CoA transferase (SUCBZT1)
   4 H+ + Succinyl-CoA + Benzoate <-> Succinate + Benzoyl-CoA  (cytosol)

Cellulose Metabolism
1. Cellobiose phosphorylase (CEPA), EC 2.4.1.20
   Phosphate + Cellobiose <-> D-Glucose 1-phosphate + D-Glucose  (cytosol)
   Genes: WP_013115401.1
2. Endoglucanase (beta-1,4 glc) (extracellular) (EGLUCe)
   124 H2O + Celluose (n=500 repeating units, beta-1,4 glc) -> 125 Cellulose (n=4 repeating units)  (extracellular space)
   Genes: WP_085955048.1

Membrane bioenergetics
1. Menauinol oxidase  72 protons (CYTB_B3)
   4 H+ [cytosol] + 0.5 O2 [cytosol] + Menaquinol 7 [cytosol] -> H2O [cytosol] + 4 H+ [extracellular space] + Menaquinone 7 [cytosol]
2. NADH dehydrogenase  Menaquinone 7  no proton (NADH4)
   H+ + NADH + Menaquinone 7 -> NAD+ + Menaquinol 7  (cytosol)
   Genes: WP_043598794.1

Folate biosynthesis
1. Dihydroneopterin aldolase (DHNPA_1)
   Dihydroneopterin -> Glycolaldehyde + 2 Amino 4 hydroxy 6 hydroxymethyl 7 8 dihydropteridine  (cytosol)

UTP/CTP de novo Synthesis
1. DHORD3, EC 1.3.3.1
   (S)-Dihydroorotate + Menaquinone 6 <-> Orotate + Menaquinol 6  (cytosol)
   Genes: WP_043600501.1

Riboflavin metabolism
1. GTP cyclohydrolase II (GTPCII)
   GTP + 3 H2O -> Formate + 2 H+ + Diphosphate + 2 5 Diamino 6 hydroxy 4 5 phosphoribosylamino pyrimidine  (cytosol)
   Genes: WP_013117091.1
2. Diaminohydroxyphosphoribosylaminopyrimidine deaminase (DHPPDA)
   H+ + H2O + 2 5 Diamino 6 hydroxy 4 5 phosphoribosylamino pyrimidine -> 5-Amino-6-(5'-phosphoribosylamino)uracil + Ammonium  (cytosol)
   Genes: WP_013117089.1

Energy Metabolism
1. Menaquinone:FAD oxidoreductase (FADMQOR)
   FADH2 + Menaquinone 8 -> FAD + Menaquinol 8  (cytosol)
   Genes: WP_013115460.1 and WP_013116341.1 and WP_013118876.1
2. NAD:FAD oxidoreductase (NADFADOR)
   FADH2 + 2 NAD+ + Ferredoxin (reduced form 4:2) <-> FAD + 2 NADH + Ferredoxin (oxidized form 4:2)  (cytosol)
   Genes: WP_013116341.1 and WP_013118876.1

Methane metabolism
1. Formate dehydrogenase (FDH), EC 1.2.1.2
   Formate + NAD+ -> CO2 + NADH  (cytosol)
   Genes: WP_043598993.1 and WP_085955070.1

Photosynthesis
1. Ferredoxin---NADP+ reductase (FNOR), EC 1.18.1.2
   H+ + NADP+ + 2 Reduced ferredoxin <-> NADPH + 2 Oxidized ferredoxin  (cytosol)

Glycine, serine and threonine metabolism
1. Glycine-cleavage complex (GCCa), EC 1.4.4.2
   Glycine + H+ + Lipoylprotein -> CO2 + S Aminomethyldihydrolipoylprotein  (cytosol)
   Genes: WP_081449747.1

One carbon pool by folate
1. Glycine cleavage complex (GCCb), EC 2.1.2.10
   5,6,7,8-Tetrahydrofolate + S Aminomethyldihydrolipoylprotein -> 5,10-Methylenetetrahydrofolate + Ammonium + Dihydrolipolprotein  (cytosol)
   Genes: WP_013115348.1 or (WP_013115348.1 and WP_013115349.1)

Glyoxylate Metabolism
1. Glyoxalate carboligase (GLXCL), EC 4.1.1.47
   2 Glyoxylate + H+ -> 2-Hydroxy-3-oxopropanoate + CO2  (cytosol)
2. Glycerate kinase (GLYCK), EC 2.7.1.31
   ATP + (R)-Glycerate -> 3-Phospho-D-glycerate + ADP + H+  (cytosol)
   Genes: WP_013117314.1

Glyoxylate and dicarboxylate metabolism
1. Glycolate oxidase (GLYCTO1), EC 1.1.3.15
   Glycolate + O2 -> Glyoxylate + Hydrogen peroxide  (cytosol)
   Genes: WP_081449634.1
2. Glyoxylate oxidase (GLXO1)
   Glyoxylate + H2O + NAD+ -> 2 H+ + NADH + Oxalate  (cytosol)

Butanoate metabolism
1. HCO3 equilibration reaction (HCO3E), EC 4.2.1.1
   CO2 + H2O <-> H+ + Bicarbonate  (cytosol)
   Genes: WP_081449759.1 (can also be spontaneous)

Lipids
1. B-ketoacyl synthetase (n-C14:0) (KAS2), EC 2.3.1.41
   Acetyl-CoA + 17 H+ + 6 Malonyl-CoA + 12 NADPH -> 6 CO2 + 7 CoA + 5 H2O + 12 NADP+ + Tetradecanoate (n-C14:0)  (cytosol)
   Genes: WP_013115641.1 and WP_013117380.1

Fatty acid elongation
1. B-ketoacyl synthetase (palmitate, n-C16:0) (KAS8), EC 2.3.1.85
   Acetyl-CoA + 20 H+ + 7 Malonyl-CoA + 14 NADPH -> 7 CO2 + 8 CoA + 6 H2O + Hexadecanoate (n-C16:0) + 14 NADP+  (cytosol)
   Genes: WP_013115641.1 and WP_013117380.1

Channel-type facilitator
1. Potassium transport out via proton antiport (Kt3r)
   Potassium [cytosol] + H+ [extracellular space] -> H+ [cytosol] + Potassium [extracellular space]
   Genes: WP_013115461.1 or WP_013115462.1 or WP_013115463.1 or WP_013115466.1
2. Nitrite transport, extracellular (NARK)
   Nitrite [cytosol] -> Nitrite [extracellular space]
   Genes: WP_013117000.1

Laminarine Metabolism
1. Laminaribiase (LMN2)
   H2O + Laminaribiose -> 2 D-Glucose  (cytosol)
   Genes: WP_081449762.1

Fructose and mannose metabolism
1. Mannose 1 phosphate guanylyltransferase (MAN1PT), EC 2.7.7.13
   GTP + H+ + D-Mannose 1-phosphate -> GDP-D-mannose + Diphosphate  (cytosol)
   Genes: WP_013118794.1 or WP_013118796.1

Inositol phosphate metabolism
1. Myo Inositol 1 phosphate synthase (MI1PS), EC 5.5.1.4
   D-Glucose 6-phosphate -> 1D-myo-Inositol 1-phosphate  (cytosol)
   Genes: WP_013118898.1

Sugar Metabolism
1. MOTS
   Maltoheptaose -> Maltooligosyltrehalose  (cytosol)
   Genes: WP_013116973.1
2. MOTH
   H2O + Maltooligosyltrehalose -> Maltopentaose + Trehalose  (cytosol)
   Genes: WP_013116972.1

NAD Metabolism
1. Nicotinate-mononucleotide adenylyltransferase (NADS2), EC 6.3.5.1
   ATP + Deamino-NAD+ + L-Glutamine + H2O -> AMP + L-Glutamate + H+ + NAD+ + Diphosphate  (cytosol)
   Genes: WP_013118076.1 or WP_081449674.1
2. Purine nucleoside phosphorylase (PNP), EC 2.4.2.1
   Phosphate + N Ribosylnicotinamide C11H15N2O5 <-> H+ + Nicotinamide + Alpha-D-Ribose 1-phosphate  (cytosol)

Nicotinate and nicotinamide metabolism
1. NAPRTase (NAPRT), EC 2.4.2.11
   H+ + Nicotinate + 5-Phospho-alpha-D-ribose 1-diphosphate -> Nicotinate D-ribonucleotide + Diphosphate  (cytosol)
   Genes: WP_013118078.1

Purine metabolism
1. Nucleoside diphosphate kinase  ATPIDP (NDPK9), EC 2.7.4.6
   ATP + IDP -> ADP + ITP  (cytosol)
   Genes: WP_013116693.1

Biomass and maintenance functions
1. Nucleoside-triphosphatase (ATP) (NTP1), EC 3.6.4.9
   ATP + H2O -> ADP + H+ + Phosphate  (cytosol)
   Genes: WP_013115689.1 or WP_013116442.1 or WP_013117233.1
2. ATP maintenance requirement (ATPM), EC 3.6.1.15, 3.6.1.3, 3.6.1.5
   ATP + H2O -> ADP + H+ + Phosphate  (cytosol)
   Genes: none (spontaneous)

Gluconeogenesis
1. Pyruvate dehydrogenase (lipoamide) (PDHa), EC 1.2.4.1
   H+ + Pyruvate + Lipoamide -> CO2 + S-Acetyldihydrolipoamide  (cytosol)
   Genes: WP_013118589.1 and WP_013118590.1
2. Pyruvate dehydrogenase (dihydrolipoamide) reversible (PDHbr), EC 2.3.1.12
   CoA + S-Acetyldihydrolipoamide <-> Acetyl-CoA + Dihydrolipoamide  (cytosol)

Respiration
1. Polyphosphate kinase (PPK2r)
   ATP + Diphosphate -> ADP + Inorganic triphosphate  (cytosol)
   Genes: WP_013117965.1 or WP_013118031.1
2. Polyphosphate kinase (PPKr)
   ATP + Phosphate -> ADP + Diphosphate  (cytosol)
   Genes: WP_013117965.1

CoA Biosynthesis
1. 4'-Phosphopantothenate:L-cysteine ligase (PPNCL3), EC 6.3.2.5
   D-4'-Phosphopantothenate + ATP + L-Cysteine -> N-((R)-4-Phosphopantothenoyl)-L-cysteine + AMP + H+ + Diphosphate  (cytosol)
   Genes: WP_013117083.1

Calvin cycle/Pentose phosphate pathway
1. Phosphoribulokinase (PRUK), EC 2.7.1.19
   ATP + D-Ribulose 5-phosphate -> ADP + H+ + D-Ribulose 1,5-bisphosphate  (cytosol)
   Genes: WP_013118788.1

Vitamin B6 metabolism
1. Pyridoxine oxidase (PYDXNO), EC 1.4.3.5
   O2 + Pyridoxine -> Hydrogen peroxide + Pyridoxal  (cytosol)
   Genes: WP_013116432.1

Raffinose Metabolism
1. Raffinose hydrolyzing enzyme (RAFH), EC 3.2.1.26
   H2O + Raffinose -> D-Fructose + Melibiose  (cytosol)
   Genes: WP_013118383.1

Alternate Carbon source
1. Raffinose hydrolase (RAFHpp), EC 3.2.1.26
   H2O + Raffinose -> D-Fructose + Melibiose  (periplasm)
   Genes: WP_013118383.1

Carbon fixation
1. Ribulose-bisphosphate carboxylase (RBCh), EC 4.1.1.39
   O2 + D-Ribulose 1,5-bisphosphate -> 2-Phosphoglycolate + 3-Phospho-D-glycerate + 2 H+  (cytosol)

Nucleotides
1. Sulfate adenylyltransferase (SADT), EC 2.7.7.4
   ATP + H+ + Sulfate -> Adenosine 5'-phosphosulfate + Diphosphate  (cytosol)
   Genes: WP_013116966.1 and WP_013116967.1

Cofactor Metabolism
1. SHCHCS
   Isochorismate + Succinic semialdehyde -> 2-Succinyl-6-hydroxy-2,4-cyclohexadiene-1-carboxylate + Pyruvate  (cytosol)
   Genes: WP_013117940.1
2. SHCHF2
   Fe2+ + Sirohydrochlorin 2 -> 2 H+ + Siroheme  (cytosol)
   Genes: WP_013116965.1

Oxidoreduction of electron transfer metabolites
1. Succinyl-coA reductase (NADPH) (SSCOARy), EC 1.2.1.76
   H+ + NADPH + Succinyl-CoA <-> CoA + NADP+ + Succinic semialdehyde  (cytosol)
   Genes: WP_013116758.1

Lipopolysaccharide biosynthesis
1. DTDP-4-dehydrorhamnose reductase (TDPDRRr), EC 1.1.1.133
   DTDP-L-rhamnose + NADP+ <-> DTDP-4-dehydro-6-deoxy-L-mannose + H+ + NADPH  (cytosol)
   Genes: WP_013117574.1

Cofactor and Prosthetic Group Metabolism
1. Hydrogen peroxide reductase (thioredoxin) (THIORDXi), EC 1.11.1.16
   Hydrogen peroxide + Reduced thioredoxin -> 2 H2O + Oxidized thioredoxin  (cytosol)
   Genes: (WP_013116563.1 and WP_013116565.1) or (WP_013116565.1 and WP_013118913.1) or (WP_013116565.1 and WP_085955084.1)

Thiamine metabolism
1. Thiaminase (TMN), EC 3.5.99.2
   H2O + Thiamin -> 4-Amino-5-hydroxymethyl-2-methylpyrimidine + 4-Methyl-5-(2-hydroxyethyl)-thiazole + H+  (cytosol)

Tryptophan metabolism
1. Tryptophan transaminase (TRPTA), EC 2.6.1.27
   2-Oxoglutarate + L-Tryptophan <-> L-Glutamate + Indolepyruvate  (cytosol)
   Genes: WP_013116222.1 or WP_013117022.1

Aminosugar metabolism
1. UDP-N-acetyl-D-glucosamine 2-epimerase (Hydrolysis) (UAG2EMA), EC 5.1.3.7
   H2O + UDP-N-acetyl-D-glucosamine -> N-Acetyl-D-mannosamine + H+ + UDP  (cytosol)
   Genes: WP_013116004.1

UREA CYCLE
1. Urease (UREA), EC 3.5.1.5
   2 H+ + H2O + Urea -> CO2 + 2 Ammonium  (cytosol)
   Genes: WP_013115943.1 and WP_013115944.1 and WP_013115945.1

Transport, ABC system
1. Urea transport via ABC system (periplasm) (UREAabcpp)
   ATP [cytosol] + H2O [cytosol] + Urea [periplasm] -> ADP [cytosol] + H+ [cytosol] + Phosphate [cytosol] + Urea [cytosol]
   Genes: WP_013115946.1 and WP_013115948.1 and WP_013115949.1 and WP_013115950.1 and WP_081449680.1

Nucleotides and nucleic acids
1. Uricase (URIC), EC 1.7.3.3
   2 H2O + O2 + Urate -> Allantoin + CO2 + Hydrogen peroxide  (cytosol)